Pathway: Phenylalanine, tyrosine and tryptophan biosynthesis - Alkalihalophilus pseudofirmus
KEGG pathway bpf00400
Organism: Alkalihalophilus pseudofirmus (Prokaryotes > Bacteria > Bacilli > Alkalihalophilus)
Projected from a reference pathway through KEGG orthologs, so not all of it need apply to this organism.
Class: Metabolism > Amino acid metabolism

Shikimate pathway, phosphoenolpyruvate + erythrose-4P => chorismate (module M00022, complete in this genome)
Step 1: Phosphoenolpyruvate + D-Erythrose 4-phosphate => 2-Dehydro-3-deoxy-D-arabino-heptonate 7-phosphate. Phosphoenolpyruvate + D-Erythrose 4-phosphate + H2O <=> 2-Dehydro-3-deoxy-D-arabino-heptonate 7-phosphate + Orthophosphate (R01826, EC 2.5.1.54). Catalysed by 3-deoxy-7-phosphoheptulonate synthase / chorismate mutase: aroA (BpOF4_03830).
Step 2: 2-Dehydro-3-deoxy-D-arabino-heptonate 7-phosphate => 3-Dehydroquinate. 2-Dehydro-3-deoxy-D-arabino-heptonate 7-phosphate <=> 3-Dehydroquinate + Orthophosphate (R03083, EC 4.2.3.4). Catalysed by 3-dehydroquinate synthase: aroB (BpOF4_15445).
Step 3: 3-Dehydroquinate <=> 3-Dehydroshikimate. 3-Dehydroquinate <=> 3-Dehydroshikimate + H2O (R03084, EC 4.2.1.10). Catalysed by 3-dehydroquinate dehydratase II: aroQ (BpOF4_01610).
Step 4: 3-Dehydroshikimate <=> Shikimate. Shikimate + NADP+ <=> 3-Dehydroshikimate + NADPH + H+ (R02413, EC 1.1.1.25). Catalysed by shikimate dehydrogenase: aroE (BpOF4_13235).
Step 5: Shikimate => Shikimate 3-phosphate. ATP + Shikimate <=> ADP + Shikimate 3-phosphate (R02412, EC 2.7.1.71). Catalysed by shikimate kinase: aroK (BpOF4_01710).
Step 6: Shikimate 3-phosphate <=> 5-O-(1-Carboxyvinyl)-3-phosphoshikimate. Phosphoenolpyruvate + Shikimate 3-phosphate <=> Orthophosphate + 5-O-(1-Carboxyvinyl)-3-phosphoshikimate (R03460, EC 2.5.1.19). Catalysed by 3-phosphoshikimate 1-carboxyvinyltransferase: aroA (BpOF4_15495).
Step 7: 5-O-(1-Carboxyvinyl)-3-phosphoshikimate => Chorismate. 5-O-(1-Carboxyvinyl)-3-phosphoshikimate <=> Chorismate + Orthophosphate (R01714, EC 4.2.3.5). Catalysed by chorismate synthase: aroH (BpOF4_15440).

Tryptophan biosynthesis, chorismate => tryptophan (module M00023, partly present)
Step 1: Chorismate => Anthranilate. Chorismate + Ammonia <=> Anthranilate + Pyruvate + H2O (R00985, EC 4.1.3.27). Catalysed by anthranilate synthase component I: trpE (BpOF4_15455). Alternatively: Chorismate + L-Glutamine <=> Anthranilate + Pyruvate + L-Glutamate (R00986, EC 4.1.3.27). Catalysed by anthranilate synthase component I: trpE.
Step 2: Anthranilate <=> N-(5-Phospho-D-ribosyl)anthranilate. N-(5-Phospho-D-ribosyl)anthranilate + Diphosphate <=> Anthranilate + 5-Phospho-alpha-D-ribose 1-diphosphate (R01073, EC 2.4.2.18). Catalysed by anthranilate phosphoribosyltransferase: trpD (BpOF4_15460).
Step 3: N-(5-Phospho-D-ribosyl)anthranilate <=> 1-(2-Carboxyphenylamino)-1-deoxy-D-ribulose 5-phosphate (R03509, EC 5.3.1.24). Catalysed by phosphoribosylanthranilate isomerase: trpF (BpOF4_15470).
Step 4: 1-(2-Carboxyphenylamino)-1-deoxy-D-ribulose 5-phosphate <=> Indoleglycerol phosphate. 1-(2-Carboxyphenylamino)-1-deoxy-D-ribulose 5-phosphate <=> Indoleglycerol phosphate + CO2 + H2O (R03508, EC 4.1.1.48). Catalysed by indole-3-glycerol phosphate synthase: trpC (BpOF4_15465).
Step 5: Indoleglycerol phosphate <=> L-Tryptophan. L-Serine + Indoleglycerol phosphate <=> L-Tryptophan + D-Glyceraldehyde 3-phosphate + H2O (R02722, EC 4.2.1.20). Catalysed by tryptophan synthase alpha chain: trpA (BpOF4_15480); tryptophan synthase beta chain: trpB (BpOF4_15475).

Phenylalanine biosynthesis, chorismate => phenylpyruvate => phenylalanine (module M00024, partly present)
Step 1: Chorismate <=> Prephenate (R01715, EC 5.4.99.5). Catalysed by chorismate mutase: aroH (BpOF4_15450); chorismate mutase: pheB (BpOF4_11630); 3-deoxy-7-phosphoheptulonate synthase / chorismate mutase: aroA.
Step 2: Prephenate => Phenylpyruvate. Prephenate <=> Phenylpyruvate + H2O + CO2 (R01373, EC 4.2.1.51). Catalysed by prephenate dehydratase: pheA (BpOF4_11635).
Step 3: Phenylpyruvate <=> L-Phenylalanine. L-Phenylalanine + 2-Oxoglutarate <=> Phenylpyruvate + L-Glutamate (R00694, EC 2.6.1.1, 2.6.1.9). Catalysed by aspartate aminotransferase: aspB (BpOF4_15650); histidinol-phosphate aminotransferase: hisH (BpOF4_15485); aspartate aminotransferase: aat (BpOF4_18775).

Tyrosine biosynthesis, chorismate => HPP => tyrosine (module M00025, partly present)
Step 1: Chorismate <=> Prephenate. Reaction R01715 (aroH, pheB, aroA), as in step 1 of module M00024.
Step 2: Prephenate <=> 3-(4-Hydroxyphenyl)pyruvate. Prephenate + NAD+ <=> 3-(4-Hydroxyphenyl)pyruvate + CO2 + NADH + H+ (R01728, EC 1.3.1.12). Catalysed by prephenate dehydrogenase: tyrA (BpOF4_15490).
Step 3: 3-(4-Hydroxyphenyl)pyruvate <=> L-Tyrosine. L-Tyrosine + 2-Oxoglutarate <=> 3-(4-Hydroxyphenyl)pyruvate + L-Glutamate (R00734, EC 2.6.1.1, 2.6.1.9). Catalysed by aspartate aminotransferase: aspB; histidinol-phosphate aminotransferase: hisH; aspartate aminotransferase: aat.

Further reactions
- L-Arogenate => L-Phenylalanine. L-Arogenate <=> L-Phenylalanine + H2O + CO2 (R00691, EC 4.2.1.51). Catalysed by prephenate dehydratase: pheA.
- Indoleglycerol phosphate <=> Indole. Indoleglycerol phosphate <=> Indole + D-Glyceraldehyde 3-phosphate (R02340, EC 4.2.1.20). Catalysed by tryptophan synthase alpha chain: trpA; tryptophan synthase beta chain: trpB.
- Indole => L-Tryptophan. L-Serine + Indole <=> L-Tryptophan + H2O (R00674, EC 4.2.1.20). Catalysed by tryptophan synthase alpha chain: trpA; tryptophan synthase beta chain: trpB.
- L-Phenylalanine => Phenylpyruvate. L-Phenylalanine + H2O + Oxygen <=> Phenylpyruvate + Ammonia + Hydrogen peroxide (R00689, EC 1.4.3.2). Catalysed by L-amino-acid oxidase: BpOF4_04265.
- L-Tyrosine => 3-(4-Hydroxyphenyl)pyruvate. L-Tyrosine + H2O + Oxygen <=> 3-(4-Hydroxyphenyl)pyruvate + Ammonia + Hydrogen peroxide (R00729, EC 1.4.3.2). Catalysed by L-amino-acid oxidase: BpOF4_04265.

Modules complete in this genome
- Shikimate pathway, phosphoenolpyruvate + erythrose-4P => chorismate (M00022)
